Organism: Teratosphaeria nubilosa. Proteins placed by automatic annotation (unreviewed entries).

Member: UDP-N-acetylglucosamine--dolichyl-phosphate N-acetylglucosaminephosphotransferase (EC 2.7.8.15). Genes: EJ03DRAFT_52975 (A0A6G1KTC3)
  a di-trans,poly-cis-dolichyl phosphate + UDP-N-acetyl-alpha-D-glucosamine = an N-acetyl-alpha-D-glucosaminyl-diphospho-di-trans,poly-cis-dolichol + UMP [RHEA:13289]
Member: dolichyldiphosphatase (EC 3.6.1.43). Genes: EJ03DRAFT_55299 (A0A6G1LD39)
  a di-trans,poly-cis-dolichyl diphosphate + H2O = a di-trans,poly-cis-dolichyl phosphate + phosphate + H(+) [RHEA:14385]
Member: dolichyl-phosphate-mannose--protein mannosyltransferase (EC 2.4.1.109). Genes: EJ03DRAFT_376947 (A0A6G1L1Y1)
  a di-trans,poly-cis-dolichyl beta-D-mannosyl phosphate + L-seryl-[protein] = 3-O-(alpha-D-mannosyl)-L-seryl-[protein] + a di-trans,poly-cis-dolichyl phosphate + H(+) [RHEA:17377]
  a di-trans,poly-cis-dolichyl beta-D-mannosyl phosphate + L-threonyl-[protein] = 3-O-(alpha-D-mannosyl)-L-threonyl-[protein] + a di-trans,poly-cis-dolichyl phosphate + H(+) [RHEA:53396]
Member: dolichyl-phosphate beta-D-mannosyltransferase (EC 2.4.1.83). Genes: EJ03DRAFT_329469 (A0A6G1L4M3)
  a di-trans,poly-cis-dolichyl phosphate + GDP-alpha-D-mannose = a di-trans,poly-cis-dolichyl beta-D-mannosyl phosphate + GDP [RHEA:21184]
Member: dolichyl-diphosphooligosaccharide--protein glycotransferase (EC 2.4.99.18). Genes: EJ03DRAFT_323933 (A0A6G1LLZ4)
  a di-trans,poly-cis-dolichyl diphosphooligosaccharide + L-asparaginyl-[protein] = N(4)-(oligosaccharide-(1->4)-N-acetyl-beta-D-glucosaminyl-(1->4)-N-acetyl-beta-D-glucosaminyl)-L-asparaginyl-[protein] + a di-trans,poly-cis-dolichyl diphosphate + H(+) [RHEA:22980]
Member: GDP-Man:Man2GlcNAc2-PP-dolichol alpha-1,6-mannosyltransferase (EC 2.4.1.257); GDP-Man:Man1GlcNAc2-PP-dolichol alpha-1,3-mannosyltransferase (EC 2.4.1.132). Genes: EJ03DRAFT_302802 (A0A6G1KTN5)
  an alpha-D-Man-(1->3)-beta-D-Man-(1->4)-beta-D-GlcNAc-(1->4)-alpha-D-GlcNAc-diphospho-di-trans,poly-cis-dolichol + GDP-alpha-D-mannose = an alpha-D-Man-(1->3)-[alpha-D-Man-(1->6)]-beta-D-Man-(1->4)-beta-D-GlcNAc-(1->4)-alpha-D-GlcNAc-diphospho-di-trans,poly-cis-dolichol + GDP + H(+) [RHEA:29519]
  a beta-D-Man-(1->4)-beta-D-GlcNAc-(1->4)-alpha-D-GlcNAc-diphospho-di-trans,poly-cis-dolichol + GDP-alpha-D-mannose = an alpha-D-Man-(1->3)-beta-D-Man-(1->4)-beta-D-GlcNAc-(1->4)-alpha-D-GlcNAc-diphospho-di-trans,poly-cis-dolichol + GDP + H(+) [RHEA:29515]
Member: GDP-Man:Man3GlcNAc2-PP-dolichol alpha-1,2-mannosyltransferase (EC 2.4.1.131). Genes: EJ03DRAFT_335789 (A0A6G1LBA0)
  an alpha-D-Man-(1->3)-[alpha-D-Man-(1->6)]-beta-D-Man-(1->4)-beta-D-GlcNAc-(1->4)-alpha-D-GlcNAc-diphospho-di-trans,poly-cis-dolichol + 2 GDP-alpha-D-mannose = an alpha-D-Man-(1->2)-alpha-D-Man-(1->2)-alpha-D-Man-(1->3)-[alpha-D-Man-(1->6)]-beta-D-Man-(1->4)-beta-D-GlcNAc-(1->4)-alpha-D-GlcNAc-diphospho-di-trans,poly-cis-dolichol + 2 GDP + 2 H(+) [RHEA:29523]
Member: dolichyl-P-Man:Man5GlcNAc2-PP-dolichol alpha-1,3-mannosyltransferase (EC 2.4.1.258). Genes: EJ03DRAFT_281205 (A0A6G1KW83)
  an alpha-D-Man-(1->2)-alpha-D-Man-(1->2)-alpha-D-Man-(1->3)-[alpha-D-Man-(1->6)]-beta-D-Man-(1->4)-beta-D-GlcNAc-(1->4)-alpha-D-GlcNAc-diphospho-di-trans,poly-cis-dolichol + a di-trans,poly-cis-dolichyl beta-D-mannosyl phosphate = an alpha-D-Man-(1->2)-alpha-D-Man-(1->2)-alpha-D-Man-(1->3)-[alpha-D-Man-(1->3)-alpha-D-Man-(1->6)]-beta-D-Man-(1->4)-beta-D-GlcNAc-(1->4)-alpha-D-GlcNAc-diphospho-di-trans,poly-cis-dolichol + a di-trans,poly-cis-dolichyl phosphate + H(+) [RHEA:29527]
Member: dolichyl-P-Man:Man7GlcNAc2-PP-dolichol alpha-1,6-mannosyltransferase (EC 2.4.1.260). Genes: EJ03DRAFT_349039 (A0A6G1LGW5)
  an alpha-D-Man-(1->2)-alpha-D-Man-(1->2)-alpha-D-Man-(1->3)-[alpha-D-Man-(1->2)-alpha-D-Man-(1->3)-alpha-D-Man-(1->6)]-beta-D-Man-(1->4)-beta-D-GlcNAc-(1->4)-alpha-D-GlcNAc-diphospho-di-trans,poly-cis-dolichol + a di-trans,poly-cis-dolichyl beta-D-mannosyl phosphate = an alpha-D-Man-(1->2)-alpha-D-Man-(1->2)-alpha-D-Man-(1->3)-[alpha-D-Man-(1->2)-alpha-D-Man-(1->3)-[alpha-D-Man-(1->6)]-alpha-D-Man-(1->6)]-beta-D-Man-(1->4)-beta-D-GlcNAc-(1->4)-alpha-D-GlcNAc-diphospho-di-trans,poly-cis-dolichol + a di-trans,poly-cis-dolichyl phosphate + H(+) [RHEA:29535]
Member: dolichyl-P-Glc:Glc2Man9GlcNAc2-PP-dolichol alpha-1,2-glucosyltransferase (EC 2.4.1.256). Genes: EJ03DRAFT_80564 (A0A6G1LB80)
  an alpha-D-Glc-(1->3)-alpha-D-Glc-(1->3)-alpha-D-Man-(1->2)-alpha-D-Man-(1->2)-alpha-D-Man-(1->3)-[alpha-D-Man-(1->2)-alpha-D-Man-(1->3)-[alpha-D-Man-(1->2)-alpha-D-Man-(1->6)]-alpha-D-Man-(1->6)]-beta-D-Man-(1->4)-beta-D-GlcNAc-(1->4)-alpha-D-GlcNAc-diphospho-di-trans,poly-cis-dolichol + a di-trans,poly-cis-dolichyl beta-D-glucosyl phosphate = a alpha-D-Glc-(1->2)-alpha-D-Glc-(1->3)-alpha-D-Glc-(1->3)-alpha-D-Man-(1->2)-alpha-D-Man-(1->2)-alpha-D-Man-(1->3)-[alpha-D-Man-(1->2)-alpha-D-Man-(1->3)-[alpha-D-Man-(1->2)-alpha-D-Man-(1->6)]-alpha-D-Man-(1->6)]-beta-D-Man-(1->4)-beta-D-GlcNAc-(1->4)-alpha-D-GlcNAc-diphospho-di-trans,poly-cis-dolichol + a di-trans,poly-cis-dolichyl phosphate + H(+) [RHEA:29543]
Member: dolichyl-P-Glc:Glc1Man9GlcNAc2-PP-dolichol alpha-1,3-glucosyltransferase (EC 2.4.1.265). Genes: EJ03DRAFT_295242 (A0A6G1L7C4)
  an alpha-D-Glc-(1->3)-alpha-D-Man-(1->2)-alpha-D-Man-(1->2)-alpha-D-Man-(1->3)-[alpha-D-Man-(1->2)-alpha-D-Man-(1->3)-[alpha-D-Man-(1->2)-alpha-D-Man-(1->6)]-alpha-D-Man-(1->6)]-beta-D-Man-(1->4)-beta-D-GlcNAc-(1->4)-alpha-D-GlcNAc-diphospho-di-trans,poly-cis-dolichol + a di-trans,poly-cis-dolichyl beta-D-glucosyl phosphate = an alpha-D-Glc-(1->3)-alpha-D-Glc-(1->3)-alpha-D-Man-(1->2)-alpha-D-Man-(1->2)-alpha-D-Man-(1->3)-[alpha-D-Man-(1->2)-alpha-D-Man-(1->3)-[alpha-D-Man-(1->2)-alpha-D-Man-(1->6)]-alpha-D-Man-(1->6)]-beta-D-Man-(1->4)-beta-D-GlcNAc-(1->4)-alpha-D-GlcNAc-diphospho-di-trans,poly-cis-dolichol + a di-trans,poly-cis-dolichyl phosphate + H(+) [RHEA:31307]
Member: ditrans,polycis-polyprenyl diphosphate synthase [(2E,6E)-farnesyl diphosphate specific] (EC 2.5.1.87). Genes: EJ03DRAFT_332321 (A0A6G1KUI7)
  n isopentenyl diphosphate + (2E,6E)-farnesyl diphosphate = a di-trans,poly-cis-polyprenyl diphosphate + n diphosphate [RHEA:53008]
Member: dolichyl-phosphate-mannose--protein mannosyltransferase (EC 2.4.1.109). Genes: EJ03DRAFT_379080 (A0A6G1KTY9), EJ03DRAFT_147221 (A0A6G1L4N6)
  a di-trans,poly-cis-dolichyl beta-D-mannosyl phosphate + L-threonyl-[protein] = 3-O-(alpha-D-mannosyl)-L-threonyl-[protein] + a di-trans,poly-cis-dolichyl phosphate + H(+) [RHEA:53396]
  a di-trans,poly-cis-dolichyl beta-D-mannosyl phosphate + L-seryl-[protein] = 3-O-(alpha-D-mannosyl)-L-seryl-[protein] + a di-trans,poly-cis-dolichyl phosphate + H(+) [RHEA:17377]
Member: mannosyl-oligosaccharide 1,2-alpha-mannosidase (EC 3.2.1.113). Genes: EJ03DRAFT_326367 (A0A6G1LD02)
  N(4)-(alpha-D-Man-(1->2)-alpha-D-Man-(1->2)-alpha-D-Man-(1->3)-[alpha-D-Man-(1->2)-alpha-D-Man-(1->3)-[alpha-D-Man-(1->2)-alpha-D-Man-(1->6)]-alpha-D-Man-(1->6)]-beta-D-Man-(1->4)-beta-D-GlcNAc-(1->4)-beta-D-GlcNAc)-L-asparaginyl-[protein] (N-glucan mannose isomer 9A1,2,3B1,2,3) + 4 H2O = N(4)-(alpha-D-Man-(1->3)-[alpha-D-Man-(1->3)-[alpha-D-Man-(1->6)]-alpha-D-Man-(1->6)]-beta-D-Man-(1->4)-beta-D-GlcNAc-(1->4)-beta-D-GlcNAc)-L-asparaginyl-[protein] (N-glucan mannose isomer 5A1,2) + 4 beta-D-mannose [RHEA:56008]
  N(4)-(alpha-D-Man-(1->2)-alpha-D-Man-(1->2)-alpha-D-Man-(1->3)-[alpha-D-Man-(1->3)-[alpha-D-Man-(1->2)-alpha-D-Man-(1->6)]-alpha-D-Man-(1->6)]-beta-D-Man-(1->4)-beta-D-GlcNAc-(1->4)-beta-D-GlcNAc)-L-asparaginyl-[protein] (N-glucan mannose isomer 8A1,2,3B1,3) + 3 H2O = N(4)-(alpha-D-Man-(1->3)-[alpha-D-Man-(1->3)-[alpha-D-Man-(1->6)]-alpha-D-Man-(1->6)]-beta-D-Man-(1->4)-beta-D-GlcNAc-(1->4)-beta-D-GlcNAc)-L-asparaginyl-[protein] (N-glucan mannose isomer 5A1,2) + 3 beta-D-mannose [RHEA:56028]
Member: mannosyl-oligosaccharide 1,2-alpha-mannosidase (EC 3.2.1.113). Genes: EJ03DRAFT_282616 (A0A6G1KU81), EJ03DRAFT_331529 (A0A6G1KX27), EJ03DRAFT_277367 (A0A6G1L1L8), EJ03DRAFT_349606 (A0A6G1LFI6), EJ03DRAFT_8720 (A0A6G1LP01)
  N(4)-(alpha-D-Man-(1->2)-alpha-D-Man-(1->2)-alpha-D-Man-(1->3)-[alpha-D-Man-(1->3)-[alpha-D-Man-(1->2)-alpha-D-Man-(1->6)]-alpha-D-Man-(1->6)]-beta-D-Man-(1->4)-beta-D-GlcNAc-(1->4)-beta-D-GlcNAc)-L-asparaginyl-[protein] (N-glucan mannose isomer 8A1,2,3B1,3) + 3 H2O = N(4)-(alpha-D-Man-(1->3)-[alpha-D-Man-(1->3)-[alpha-D-Man-(1->6)]-alpha-D-Man-(1->6)]-beta-D-Man-(1->4)-beta-D-GlcNAc-(1->4)-beta-D-GlcNAc)-L-asparaginyl-[protein] (N-glucan mannose isomer 5A1,2) + 3 beta-D-mannose [RHEA:56028]
  N(4)-(alpha-D-Man-(1->2)-alpha-D-Man-(1->2)-alpha-D-Man-(1->3)-[alpha-D-Man-(1->2)-alpha-D-Man-(1->3)-[alpha-D-Man-(1->2)-alpha-D-Man-(1->6)]-alpha-D-Man-(1->6)]-beta-D-Man-(1->4)-beta-D-GlcNAc-(1->4)-beta-D-GlcNAc)-L-asparaginyl-[protein] (N-glucan mannose isomer 9A1,2,3B1,2,3) + 4 H2O = N(4)-(alpha-D-Man-(1->3)-[alpha-D-Man-(1->3)-[alpha-D-Man-(1->6)]-alpha-D-Man-(1->6)]-beta-D-Man-(1->4)-beta-D-GlcNAc-(1->4)-beta-D-GlcNAc)-L-asparaginyl-[protein] (N-glucan mannose isomer 5A1,2) + 4 beta-D-mannose [RHEA:56008]
Member: polyprenal reductase (EC 1.3.1.94). Genes: EJ03DRAFT_329472 (A0A6G1L2K0)
  a di-trans,poly-cis-dolichal + NADP(+) = a di-trans,poly-cis-polyprenal + NADPH + H(+) [RHEA:80727]
Other members. Genes: EJ03DRAFT_379028 (A0A6G1KUC3), EJ03DRAFT_282077 (A0A6G1KV03), EJ03DRAFT_346166 (A0A6G1KVG9), EJ03DRAFT_329238 (A0A6G1L438), EJ03DRAFT_383501 (A0A6G1L5M4), EJ03DRAFT_328374 (A0A6G1L668), EJ03DRAFT_389077 (A0A6G1LD11), EJ03DRAFT_326073 (A0A6G1LDS3), EJ03DRAFT_349483 (A0A6G1LEV1), EJ03DRAFT_324972 (A0A6G1LI83), EJ03DRAFT_368038 (A0A6G1LJM7), EJ03DRAFT_324649 (A0A6G1LJQ5), EJ03DRAFT_387249 (A0A6G1LKR2), EJ03DRAFT_340932 (A0A6G1LKV7)

Pathway: protein glycosylation (protein modification) in Teratosphaeria nubilosa.
